S-adenosylmethioninamine biosynthesis in Acetobacter syzygii

Class: Amine and polyamine biosynthesis. Proteins placed by automatic annotation (unreviewed entries).

Sub-pathway: S-adenosylmethioninamine from S-adenosyl-L-methionine
Step 1 of 1: adenosylmethionine decarboxylase (EC 4.1.1.50). Genes: speH (B9K05_08635, A0A270BID4)
  S-adenosyl-L-methionine + H(+) = S-adenosyl 3-(methylsulfanyl)propylamine + CO2 [RHEA:15981]
